DTDP-L-rhamnose biosynthesis in Actinomyces johnsonii F0542

Class: Carbohydrate biosynthesis. Proteins placed by automatic annotation (unreviewed entries).

Other members. Genes: HMPREF1979_00996 (U1QSF0)
